Urate degradation in Aliiroseovarius halocynthiae

Class: Purine metabolism. Proteins placed by automatic annotation (unreviewed entries).

Other members. Genes: puuE (FIL88_10925, A0A545SQ40)
